Snx5
Organism: Mus musculus (translated from human by orthology)
Identifier: Q9D8U8
Protein name: Sorting nexin-5

Regulation collected from pathway and interaction resources:
- Myc (Myc proto-oncogene protein) activates Snx5 [SPIKE; PMID 17093053]
- Ar (Androgen receptor) regulates transcription of Snx5 [HTRIdb; PMID 20610535]
- Foxp3 (Forkhead box protein P3) regulates transcription of Snx5 [HTRIdb; PMID 20554955]
- Myc (Myc proto-oncogene protein) regulates transcription of Snx5 [ENCODE-proximal, HTRIdb; PMID 18414489]
- Tp73 (Tumor protein p73) regulates transcription of Snx5 [HTRIdb; PMID 21245298]
- Binding partners, no direction known: Fanca [HPRD, Lit-BM-17, SPIKE; PMID 10600472, 16189514]; Itsn1 [HPRD, SPIKE; PMID 16169070]; Mib1 [DOMINO, HPRD, SPIKE; PMID 16857196]; Snx1 [HINT, IntAct; PMID 23085988, 33961781, 35271311, 37322239]